A KEGG organism pathway
Organism: Bacteroides zhangwenhongii (Prokaryotes > Bacteria > Bacteroidota > Bacteroides)
Projected from a reference pathway through KEGG orthologs, so not all of it need apply to this organism.
Only part of this genome's gene assignments is listed here.

## Genes
metH (ACNOHN_20245): 5-methyltetrahydrofolate--homocysteine methyltransferase [K00548; EC 2.1.1.13]
glyA (ACNOHN_16485): glycine hydroxymethyltransferase [K00600; EC 2.1.2.1]

Name of this pathway: Folate transport and metabolism - Bacteroides zhangwenhongii
KEGG pathway bza04981
Class: Organismal Systems > Digestive system
